1-deoxy-D-xylulose 5-phosphate biosynthesis in Rhodosalinus halophilus

Class: Metabolic intermediate biosynthesis. Proteins placed by automatic annotation (unreviewed entries).

Sub-pathway: 1-deoxy-D-xylulose 5-phosphate from D-glyceraldehyde 3-phosphate and pyruvate
Step 1 of 1: 1-deoxy-D-xylulose-5-phosphate synthase (EC 2.2.1.7). Genes: dxs (DRV85_11365, A0A365U748), dxs (DRV85_06935, A0A365U8V4)
  D-glyceraldehyde 3-phosphate + pyruvate + H(+) = 1-deoxy-D-xylulose 5-phosphate + CO2 [RHEA:12605]
